Lipid IV(A) biosynthesis in Pedobacter heparinus DSM 2366

Class: Glycolipid biosynthesis. Proteins placed by automatic annotation (unreviewed entries).

Sub-pathway: lipid IV(A) from (3R)-3-hydroxytetradecanoyl-[acyl-carrier-protein] and UDP-N-acetyl-alpha-D-glucosamine
Step 2 of 6: UDP-3-O-acyl-N-acetylglucosamine deacetylase (EC 3.5.1.108); 3-hydroxyacyl-[acyl-carrier-protein] dehydratase (EC 4.2.1.59). Genes: fabZ (Phep_4279, C6XXG4)
  a UDP-3-O-[(3R)-3-hydroxyacyl]-N-acetyl-alpha-D-glucosamine + H2O = a UDP-3-O-[(3R)-3-hydroxyacyl]-alpha-D-glucosamine + acetate [RHEA:67816]
  a (3R)-hydroxyacyl-[ACP] = a (2E)-enoyl-[ACP] + H2O [RHEA:13097]
Step 6 of 6: tetraacyldisaccharide 4'-kinase (EC 2.7.1.130). Genes: lpxK (Phep_0645, C6Y191)
  a lipid A disaccharide + ATP = a lipid IVA + ADP + H(+) [RHEA:67840]
